Biosynthesis of unsaturated fatty acids - Serpentinimonas maccroryi
KEGG pathway cbab01040
Organism: Serpentinimonas maccroryi (Prokaryotes > Bacteria > Betaproteobacteria > Serpentinimonas)
Projected from a reference pathway through KEGG orthologs, so not all of it need apply to this organism.
Class: Metabolism > Lipid metabolism

Reactions:
* Palmitoyl-CoA => Hexadecanoic acid. Palmitoyl-CoA + H2O <=> CoA + Hexadecanoic acid (R01274, EC 3.1.2.2, 3.1.2.-). Catalysed by acyl-CoA thioesterase I: SMCB_1362; acyl-CoA thioesterase: SMCB_0217.
* Stearoyl-CoA => Oleoyl-CoA. Stearoyl-CoA + 2 Ferrocytochrome b5 + Oxygen + 2 H+ <=> Oleoyl-CoA + 2 Ferricytochrome b5 + 2 H2O (R02222, EC 1.14.19.1). Catalysed by stearoyl-CoA desaturase (Delta-9 desaturase): SMCB_1939.
* Palmitoyl-CoA => Palmitoleoyl-CoA. Palmitoyl-CoA + 2 Ferrocytochrome b5 + Oxygen + 2 H+ <=> Palmitoleoyl-CoA + 2 Ferricytochrome b5 + 2 H2O (R12173, EC 1.14.19.1). Catalysed by stearoyl-CoA desaturase (Delta-9 desaturase): SMCB_1939.
